Selenocysteinyl-tRNA(Sec) biosynthesis in Candidatus Sulfurimonas baltica

Class: Aminoacyl-tRNA biosynthesis. Proteins placed by automatic annotation (unreviewed entries).

Sub-pathway: L-seryl-tRNA(Sec) from L-serine and tRNA(Sec)
Step 1 of 1: serine--tRNA ligase (EC 6.1.1.11). Genes: serS (HUE88_10235, A0A7S7LUE1)
  tRNA(Ser) + L-serine + ATP = L-seryl-tRNA(Ser) + AMP + diphosphate + H(+) [RHEA:12292]
  tRNA(Sec) + L-serine + ATP = L-seryl-tRNA(Sec) + AMP + diphosphate + H(+) [RHEA:42580]

Sub-pathway: selenocysteinyl-tRNA(Sec) from L-seryl-tRNA(Sec) (bacterial route)
Step 1 of 1: L-seryl-tRNA(Sec) selenium transferase (EC 2.9.1.1). Genes: selA (HUE88_08265, A0A7S7RM71)
  L-seryl-tRNA(Sec) + selenophosphate + H(+) = L-selenocysteinyl-tRNA(Sec) + phosphate [RHEA:22728]
